MapMan bin: RNA processing > RNA modification > adenosine deamination > TAD2-TAD3 tRNA adenosine deaminase complex > component TAD3
Species: Brachypodium distachyon
Database: MapMan bin assignment (PLAZA 5.0)
Identifier: 16.5.1.2.2
Parent bin: RNA processing > RNA modification > adenosine deamination > TAD2-TAD3 tRNA adenosine deaminase complex

Genes assigned to this bin (2):
- LOC100822778 (probable inactive tRNA-specific adenosine deaminase-like protein 3)
- Bradi4g22266
